Biotin metabolism in Burkholderia phenoliruptrix BR3459a
Subsystem of Path2Models BMID000000142767, a genome-scale metabolic model of Burkholderia phenoliruptrix BR3459a. It holds 14 reactions and 22 genes.
The model assigns no subsystems; reactions are grouped by the KEGG pathway of their KEGG reaction, so a group may be only a fragment of its pathway. Arrows are two-way because the pipeline did not curate directions.

1. Biotinyl-5'-AMP:apo-[carboxylase] ligase (AMP-forming) (MNXR48741_i), EC 6.3.4.10, 6.3.4.11, 6.3.4.15, 6.3.4.9
   H(+) + AMP + Holo-[carboxylase] <=> biotinyl-5'-AMP + Apo-[carboxylase]  (intracellular)
   Genes: BUPH_04116

2. biotin:CoA ligase (AMP-forming) (MNXR934_i), EC 6.2.1.11, 6.3.4.10, 6.3.4.11, 6.3.4.15, 6.3.4.9
   H(+) + ATP + biotin <=> diphosphate(3-) + biotinyl-5'-AMP  (intracellular)
   Genes: BUPH_04116

3. 7,8-Diaminononanoate:carbon-dioxide cyclo-ligase (MNXR1455_i), EC 6.3.3.3
   3 H(+) + dethiobiotin(1-) + ADP + phosphate <=> 7,8-diaminononanoate cation + CO(2) + ATP  (intracellular)
   Genes: BUPH_04081

4. 6-Carboxyhexanoyl-CoA:L-alanine C-carboxyhexanoyltransferase (decarboxylating) (MNXR733_i), EC 2.3.1.47
   H(+) + L-alanine zwitterion + pimeloyl-CoA(5-) <=> 8-amino-7-oxononanoic acid zwitterion + CoA + CO(2)  (intracellular)
   Genes: BUPH_04082

5. S-Adenosyl-L-methionine:8-amino-7-oxononanoate aminotransferase (MNXR700_i), EC 2.6.1.62
   8-amino-7-oxononanoic acid zwitterion + S-adenosyl-L-methionine <=> 7,8-diaminononanoate cation + S-adenosyl-4-methylthio-2-oxobutanoate  (intracellular)
   Genes: BUPH_04083

6. RXN-11484.c (MNXR61376_i), EC 2.3.1.47
   8-amino-7-oxononanoic acid zwitterion + CO(2) + holo-[acyl-carrier protein] <=> Pimelyl-[acyl-carrier protein] + L-alanine zwitterion  (intracellular)
   Genes: BUPH_04082

7. glutaryl-[acp]-methyl-ester:malonyl-[acyl-carrier protein] C-acyltransferase (decarboxylating) (MNXR61371_i), EC 2.3.1.179, 2.3.1.41
   CO(2) + holo-[acyl-carrier protein] + 3-Ketopimeloyl-[acp] methyl ester <=> carboxyacetyl-[acyl-carrier protein] + Glutaryl-[acp] methyl ester  (intracellular)
   Genes: BUPH_03251 or BUPH_03255 or BUPH_03119 or BUPH_03252

8. S-adenosyl-L-methionine:malonyl-CoA O-methyltransferase (MNXR61181_i), EC 2.1.1.197
   H(+) + S-adenosyl-L-homocysteine + Malonyl-[acp] methyl ester <=> S-adenosyl-L-methionine + carboxyacetyl-[acyl-carrier protein]  (intracellular)
   Genes: BUPH_04163

9. dethiobiotin:sulfur sulfurtransferase (MNXR59220_i), EC 2.8.1.6
   2 H(+) + dethiobiotin(1-) + 2 S-adenosyl-L-methionine + 2 e(-) + a sulfur acceptor <=> biotin + 2 5'-deoxyadenosine + 2 L-methionine zwitterion  (intracellular)
   Genes: BUPH_04080

10. malonyl-[acyl-carrier protein]-methyl-ester:malonyl-[acyl-carrier protein] C-acyltransferase (MNXR61367_i), EC 2.3.1.179, 2.3.1.41
   CO(2) + holo-[acyl-carrier protein] + 3-Ketoglutaryl-[acp] methyl ester <=> carboxyacetyl-[acyl-carrier protein] + Malonyl-[acp] methyl ester  (intracellular)
   Genes: BUPH_03251 or BUPH_03255 or BUPH_03119 or BUPH_03252

11. 3-hydroxyglutaryl-[acp]-methyl-ester:NADP+ oxidoreductase (MNXR61368_i), EC 1.1.1.100
   H(+) + NADPH + 3-Ketoglutaryl-[acp] methyl ester <=> NADP(+) + 3-Hydroxyglutaryl-[acp] methyl ester  (intracellular)
   Genes: BUPH_00440 or BUPH_01772 or BUPH_01940 or BUPH_02082 or BUPH_03121 or BUPH_03253 or BUPH_04438 or BUPH_04941 or BUPH_05199 or BUPH_05336 or BUPH_06491

12. 3-hydroxyglutaryl-[acp]-methyl-ester hydro-lyase (MNXR61369_i), EC 4.2.1.59
   H2O + Enoylglutaryl-[acp] methyl ester <=> 3-Hydroxyglutaryl-[acp] methyl ester  (intracellular)
   Genes: BUPH_02723

13. 3-hydroxypimeloyl-[acp]-methyl-ester:NADP+ oxidoreductase (MNXR61372_i), EC 1.1.1.100
   H(+) + NADPH + 3-Ketopimeloyl-[acp] methyl ester <=> NADP(+) + 3-Hydroxypimeloyl-[acp] methyl ester  (intracellular)
   Genes: BUPH_00440 or BUPH_01772 or BUPH_01940 or BUPH_02082 or BUPH_03121 or BUPH_03253 or BUPH_04438 or BUPH_04941 or BUPH_05199 or BUPH_05336 or BUPH_06491

14. 3-hydroxypimeloyl-[acp]-methyl-ester hydro-lyase (MNXR61373_i), EC 4.2.1.59
   H2O + Enoylpimeloyl-[acp] methyl ester <=> 3-Hydroxypimeloyl-[acp] methyl ester  (intracellular)
   Genes: BUPH_02723

Genes: BUPH_04116, BUPH_04080, BUPH_04081, BUPH_04083, BUPH_04082, BUPH_04163, BUPH_00440, BUPH_01772, BUPH_01940, BUPH_02082, BUPH_03121, BUPH_03253, BUPH_04438, BUPH_04941, BUPH_05199, BUPH_05336, BUPH_06491, BUPH_02723, BUPH_03251, BUPH_03255, BUPH_03119, BUPH_03252